S-methyl-L-methionine cycle

Organism: Anacardium occidentale
Source: CashewCyc enzyme list, placed on PMN pathways by enzyme name (computationally predicted pathway/genome database)

Identifier: PWY-5441
Synonyms: SMM cycle
Pathway class: L-methionine Salvage
Evidence in the reference record: experimental
References: PMID 12692340, 10747987

Summary (from the reference record of this pathway):
S-methylmethionine (SMM) is synthesized from methionine by methionine S-methyltransferase (MMT), a unique enzyme to plants. SMM has been hypothesized to be an essential methyl donor or transport form of sulfur. These remain to be tested. The SMM cycle has been hypothesized to rectify overshoots in the conversion of free methionine required for protein biosynthesis to adenosylmethionine in the SAM cycle (S-adenosyl-L-methionine cycle II) by providing a way to convert the methionine moiety locked up in adenosylmethionine back to free methionine. Alternatively, the SMM cycle has been hypothesized to regulate the cellular adenosylmethionine level hence the methylation ratio. Characterization of an Arabidopsis MMT knock-out mutant, which has a significant higher level of adenosylmethionine content and unaltered free methionine pool, indicates the SMM cycle contributes to regulation of cellular methylation ratio rather than preventing depletion of free methionine. SMM cycle operates through out the plant, and consumes one-half of the adenosylmethionine produced in the Arabidopsis leaves.

Reactions in order:
1. S-adenosyl-L-methionine + L-methionine => S-adenosyl-L-homocysteine + S-methyl-L-methionine (EC 2.1.1.12; METHIONINE-S-METHYLTRANSFERASE-RXN)
   enzyme: methionine S-methyltransferase, encoded by Anaoc.0003s0882, Anaoc.0021s0118, Anaoc.0021s0121
   follows step 2
2. L-homocysteine + S-methyl-L-methionine => 2 L-methionine + H+ (EC 2.1.1.10; MMUM-RXN)
   enzyme: homocysteine S-methyltransferase, encoded by Anaoc.0008s0420

Genes (4): Anaoc.0003s0882, Anaoc.0021s0118, Anaoc.0021s0121, Anaoc.0008s0420
